Organism: Merops nubicus. Proteins placed by automatic annotation (unreviewed entries).

Sub-pathway: creatine from L-arginine and glycine
Step 1 of 2: glycine amidinotransferase (EC 2.1.4.1). Genes: N331_06700 (A0A091QTZ1)
  L-arginine + glycine = guanidinoacetate + L-ornithine [RHEA:13201]

Pathway: creatine biosynthesis (amine and polyamine biosynthesis) in Merops nubicus.
